# Tight junction - Malurus melanocephalus (red-backed fairy wren)
KEGG pathway mmea04530
Organism: Malurus melanocephalus (red-backed fairy wren) (Eukaryotes > Animals > Birds > Passeriformes)
Genes are placed on KEGG's reference pathway by orthology. The organism may not use every step.
Class: Cellular Processes > Cellular community - eukaryotes

Tight junctions (TJs) are essential for establishing a selectively permeable barrier to diffusion through the paracellular space between neighboring cells. TJs are composed of at least three types of transmembrane protein -occludin, claudin and junctional adhesion molecules (JAMs)- and a cytoplasmic 'plaque' consisting of many different proteins that form large complexes. These are proposed to be involved in junction assembly, barrier regulation, cell polarity, gene transcription, and other pathways.

Interactions and regulation (reference wiring, genes placed by orthology):
* CDC42 activates PARD6B/PARD6A/PARD6G.
* PARD6B/PARD6A/PARD6G binds PALS1 and PRKCI/PRKCZ.
* PRKCI/PRKCZ binds AMOT/AMOTL2/AMOTL1.
* PRKCI/PRKCZ activates PARD3 and LLGL1/LLGL2 by phosphorylation.
* AMOT/AMOTL2/AMOTL1 inhibits ARHGAP17.
* ARHGAP17 inhibits CDC42 and RAC1.
* PARD3 inhibits TIAM1.
* TIAM1 activates RAC1.
* LLGL1/LLGL2 binds DLG1.
* PALS1 binds MPP4, PATJ and MPDZ.
* PATJ binds AMOT/AMOTL2/AMOTL1.
* MPDZ binds AMOT/AMOTL2/AMOTL1.
* PPP2CB group (PPP2CB, PPP2CA, PPP2R2A, PPP2R2C, 130586974 [PPP2R2], 130584800 [PPP2R2]) inhibits PRKCI/PRKCZ by dephosphorylation.
* NF2/130586027 [NF2]/130577774 [NF2] inhibits AMOT/AMOTL2/AMOTL1.
* CLDN5 group (CLDN5, CLDN11, CLDN34, CLDN2, CLDN25, CLDN20, CLDN19, CLDN18, CLDN10, CLDN23, CLDN1, CLDN16, CLDN12, CLDN14, 130575966 [CLDN], 130586774 [CLDN], 130586775 [CLDN], 130583067 [CLDN], 130578288 [CLDN], 130574547 [CLDN], 130574619 [CLDN], 130574622 [CLDN]) binds CLDN5 group.
* CLDN5 group binds TJP3, PARD3 and TJP1.
* TJP3 binds PATJ.
* TJP1 binds TJAP1.
* TJAP1 binds the complex of DLG3 + DLG2.
* TJP1 binds CGNL1.
* OCLN binds OCLN.
* OCLN binds PARD3 and TJP1.
* JAM2/JAM3 binds JAM2/JAM3.
* JAM2/JAM3 binds PARD3 and TJP1.
* POPDC1 binds POPDC1.
* POPDC1 binds TJP1.
* RHOA activates GATA4.
* GATA4 induces expression of CLDN5 group.
* NEDD4/NEDD4L ubiquitinates DLG3.
* MARVELD3/130577651 [MARVELD3] binds MARVELD3/130577651 [MARVELD3].
* MARVELD3/130577651 [MARVELD3] inhibits MAP3K1.
* MAP3K1 activates MAPK8/MAPK10/MAPK9 by phosphorylation.
* MAPK8/MAPK10/MAPK9 activates JUN by phosphorylation.
* JUN induces expression of 130586778 [CD1] group (130586778 [CD1], 130586779 [CD1], 130586780 [CD1], 130582887 [CD1], 130582889 [CD1], 130578723 [CD1]).
* TJP1 inhibits YBX3.
* CFTR binds TJP1 and NHERF1.
* NHERF1 binds EZR/RDX/MSN.
* EZR/RDX/MSN binds ACTB/ACTG1/130575083 [ACTB_G1].
* HSPA4 inhibits TJP1.
* YBX3 activates CCND1.
* YBX3 induces expression of PCNA.
* YBX3 represses expression of ERBB2.
* Calcium cation activates MAP3K5.
* MAP3K5 activates 130587083 [MAP2K7].
* 130587083 [MAP2K7] activates MAPK8/MAPK10/MAPK9.
* MAPK8/MAPK10/MAPK9 activates SRC.
* SRC activates TJP1 and OCLN by phosphorylation.
* PRKCE activates EZR/RDX/MSN by phosphorylation.
* TJP1 binds CTTN/130585778 [CTTN].
* CTTN/130585778 [CTTN] binds ACTR2 group (ACTR2, ACTR3B, ACTR3, ARPC5, ARPC5L, ARPC4, ARPC3, ARPC1B, ARPC1A, ARPC2, 130587290 [ARPC3], 130574428 [ARPC2]), ACTB/ACTG1/130575083 [ACTB_G1] and 130587707 [WHAMM].
* PPP2CB group inhibits OCLN by dephosphorylation.
* The complex of ACTR2 group + ACTB/ACTG1/130575083 [ACTB_G1] + 130587707 [WHAMM] binds ACTR2 group.
* PARD3 activates PATJ.
* 130587155 [RAB13] inhibits PRKACB.
* IGSF5 binds IGSF5.
* IGSF5 binds 130585867 [AIP3].
* 130585867 [AIP3] binds SYNPO and ACTN1.
* ACTN1 binds MICALL2.
* MICALL2 binds RAB8A/RAB8B and 130587155 [RAB13].
* RAPGEF6 activates RAP1A.
* RAP1A indirectly activates ITGB1.
* PRKCI/PRKCZ inhibits EPB41L4B by phosphorylation.
* PRKCI/PRKCZ binds PARD6B/PARD6A/PARD6G.
* PRKCI/PRKCZ activates STK11 by phosphorylation.
* EPB41L4B activates ARHGEF18.
* ARHGEF18 activates RHOA.
* ARHGEF18 binds PATJ.
* RHOA activates ROCK1/ROCK2.
* ROCK1/ROCK2 activates MYL2.
* STK11 activates PRKAA1 group (PRKAA1, PRKAA2, PRKAB2, PRKAB1, PRKAG2, PRKAG1, PRKAG3) by phosphorylation.
* STK11 activates ARHGEF18.
* PRKAA1 group indirectly activates MYL2 by phosphorylation.
* MYL2 activates MYH9 group (MYH9, MYH10, MYH11, MYL9, 130572886 [MYL12], 130572888 [MYL12]).
* ACTB/ACTG1/130575083 [ACTB_G1] binds SYNPO and ACTN1.
* MARVELD2 binds MARVELD2.
* MARVELD2 binds TJP1 and TUBA8 group (TUBA8, TUBA4A, 130587125 [TUBA], 130588489 [TUBA], 130578335 [TUBA], 130584130 [TUBA], 130584135 [TUBA], 130584923 [TUBA]).
* TUBA8 group activates CDC42.
* CDC42 activates 130587707 [WHAMM].
* 130587707 [WHAMM] binds ACTR2 group and ACTB/ACTG1/130575083 [ACTB_G1].
* ACTR2 group binds ACTB/ACTG1/130575083 [ACTB_G1].
* TJP1 binds TUBA8 group.
* AFDN binds TJP1/TJP2 and RAP1A.
* TJP1/TJP2 binds RAPGEF2.
* RAPGEF2 activates RAP2C.
* RAP2C inhibits RHOA.

Genes:
* CLDN5 (130575272): claudin-5 [K06087]
* CLDN11 (130575485): claudin-11 [K06087]
* CLDN34 (130585916): claudin-34 [K06087]
* CLDN2 (130575890): claudin-2 [K06087]
* 130575966: claudin-22-like [K06087]
* CLDN25 (130581111): putative claudin-25 [K06087]
* 130586774: claudin-8-like [K06087]
* 130586775: claudin-8-like [K06087]
* CLDN20 (130572871): claudin-20 [K06087]
* 130583067: claudin-16-like [K06087]
* CLDN19 (130583068): claudin-19 [K06087]
* CLDN18 (130583132): claudin-18 isoform X1 [K06087]
* 130578288: claudin-19-like isoform X1 [K06087]
* CLDN10 (130573649): claudin-10 isoform X1 [K06087]
* CLDN23 (130578865): claudin-23 [K06087]
* CLDN1 (130584331): claudin-1 [K06087]
* CLDN16 (130584333): claudin-16 isoform X1 [K06087]
* 130574547: claudin-3-like [K06087]
* 130574619: claudin-4-like [K06087]
* 130574622: claudin-4-like [K06087]
* CLDN12 (130579746): claudin-12 [K06087]
* CLDN14 (130580007): claudin-14 [K06087]
* OCLN (130584825): occludin [K06088]
* JAM2 (130576881): LOW QUALITY PROTEIN: junctional adhesion molecule B isoform X1 [K06735]
* JAM3 (130585945): junctional adhesion molecule C [K06785]
* POPDC1 (130578959): LOW QUALITY PROTEIN: blood vessel epicardial substance [K21108]
* CDC42 (130583072): cell division control protein 42 homolog isoform X1 [K04393]
* PARD6B (130581388): partitioning defective 6 homolog beta [K06093]
* PARD6A (130579512): partitioning defective 6 homolog alpha [K06093]
* PARD6G (130574856): partitioning defective 6 homolog gamma isoform X1 [K06093]
* PALS1 (130574320): protein PALS1 [K06091]
* MPP4 (130579157): MAGUK p55 subfamily member 4 [K21109]
* TJP3 (130579777): tight junction protein ZO-3 isoform X1 [K06097]
* PATJ (130576040): inaD-like protein isoform X1 [K06092]
* MPDZ (130578437): multiple PDZ domain protein isoform X1 [K06095]
* PRKCZ (130583439): protein kinase C zeta type [K18952; EC 2.7.11.13]
* PRKCI (130575487): protein kinase C iota type isoform X1 [K06069; EC 2.7.11.13]
* AMOT (130575898): angiomotin [K16819]
* AMOTL2 (130582343): angiomotin-like protein 2 [K06104]
* AMOTL1 (130578140): angiomotin-like protein 1 isoform X1 [K06104]
* ARHGAP17 (130576491): rho GTPase-activating protein 17 isoform X1 [K20638]
* RAC1 (130582230): ras-related C3 botulinum toxin substrate 1 isoform X1 [K04392]
* 130586027: merlin-like [K16684]
* 130577774: merlin-like [K16684]
* NF2 (130585091): merlin isoform X1 [K16684]
* LLGL1 (130582540): lethal(2) giant larvae protein homolog 1 isoform X1 [K06094]
* LLGL2 (130582585): LLGL scribble cell polarity complex component 2 isoform X1 [K06094]
* DLG1 (130580391): disks large homolog 1 isoform X1 [K12076]
* PPP2CB (130585859): serine/threonine-protein phosphatase 2A catalytic subunit beta isoform [K04382; EC 3.1.3.16]
* PPP2CA (130576568): serine/threonine-protein phosphatase 2A catalytic subunit alpha isoform [K04382; EC 3.1.3.16]
* PPP2R2A (130586031): serine/threonine-protein phosphatase 2A 55 kDa regulatory subunit B alpha isoform [K04354]
* 130586974: serine/threonine-protein phosphatase 2A 55 kDa regulatory subunit B beta isoform [K04354]
* PPP2R2C (130573077): protein phosphatase 2, regulatory subunit B, gamma isoform X1 [K04354]
* 130584800: serine/threonine-protein phosphatase 2A 55 kDa regulatory subunit B delta isoform isoform X1 [K04354]
* PARD3 (130582026): LOW QUALITY PROTEIN: partitioning defective 3 homolog [K04237]
* TIAM1 (130574764): rho guanine nucleotide exchange factor TIAM1 [K05731]
* TJP1 (130576900): tight junction protein ZO-1 isoform X1 [K05701]
* TJAP1 (130575908): tight junction-associated protein 1 isoform X1 [K06105]
* DLG2 (130572379): disks large homolog 2 isoform X1 [K12075]
* DLG3 (130577346): disks large homolog 3 [K21098]
* NEDD4 (130577029): E3 ubiquitin-protein ligase NEDD4 isoform X1 [K10591; EC 2.3.2.26]
* NEDD4L (130583855): E3 ubiquitin-protein ligase NEDD4-like isoform X1 [K13305; EC 2.3.2.26]
* CGNL1 (130577036): cingulin-like protein 1 isoform X1 [K21110]
* RHOA (130578577): transforming protein RhoA [K04513]
* GATA4 (130585630): transcription factor GATA-4 isoform X1 [K09183]
* 130577651: MARVEL domain-containing protein 3-like [K21099]
* MARVELD3 (130583601): LOW QUALITY PROTEIN: MARVEL domain-containing protein 3 [K21099]
* MAP3K1 (130588760): mitogen-activated protein kinase kinase kinase 1 isoform X1 [K04416; EC 2.7.11.25]
* MAPK8 (130576378): mitogen-activated protein kinase 8 isoform X1 [K04440; EC 2.7.11.24]
* MAPK10 (130581501): mitogen-activated protein kinase 10 isoform X1 [K04440; EC 2.7.11.24]
* MAPK9 (130577953): mitogen-activated protein kinase 9 [K04440; EC 2.7.11.24]
* JUN (130576048): transcription factor Jun [K04448]
* 130586778: LOW QUALITY PROTEIN: T-cell surface glycoprotein CD1b-3-like [K06448]
* 130586779: antigen-presenting glycoprotein CD1d-like [K06448]
* 130586780: LOW QUALITY PROTEIN: T-cell surface glycoprotein CD1b-1-like [K06448]
* 130582887: LOW QUALITY PROTEIN: antigen-presenting glycoprotein CD1d-like [K06448]
* 130582889: antigen-presenting glycoprotein CD1d-like [K06448]
* 130578723: antigen-presenting glycoprotein CD1d-like [K06448]
* CFTR (130589221): cystic fibrosis transmembrane conductance regulator [K05031; EC 5.6.1.6]
* YBX3 (130576138): Y-box-binding protein 3 isoform X1 [K06099]
* PCNA (130584214): proliferating cell nuclear antigen [K04802]
* CCND1 (130577556): G1/S-specific cyclin-D1 [K04503]
* ERBB2 (130585971): receptor tyrosine-protein kinase erbB-2 [K05083; EC 2.7.10.1]
* HSPA4 (130583405): heat shock 70 kDa protein 4 [K09489]
* NHERF1 (130584409): Na(+)/H(+) exchange regulatory cofactor NHE-RF1 isoform X1 [K13365]
* EZR (130572857): ezrin isoform X1 [K08007]
* RDX (130574944): radixin isoform X1 [K05762]
* MSN (130580441): moesin isoform X1 [K05763]
* PRKCE (130578213): protein kinase C epsilon type [K18050; EC 2.7.11.13]
* 130575083: actin, cytoplasmic type 5 [K05692]
* ACTB (130575713): actin, cytoplasmic 1 [K05692]
* ACTG1 (130583706): actin, cytoplasmic 2 [K05692]
* MAP3K5 (130581270): mitogen-activated protein kinase kinase kinase 5 [K04426; EC 2.7.11.25]
* 130587083: dual specificity mitogen-activated protein kinase kinase 7-like [K04431; EC 2.7.12.2]
* SRC (130580703): proto-oncogene tyrosine-protein kinase Src isoform X1 [K05704; EC 2.7.10.2]
* 130585778: hematopoietic lineage cell-specific protein-like isoform X1 [K06106]
* CTTN (130577547): src substrate cortactin isoform X1 [K06106]
* ACTR2 (130586550): actin-related protein 2 [K17260]
* ACTR3B (130573145): actin-related protein 3B isoform X1 [K18584]
* ACTR3 (130573802): actin-related protein 3 [K18584]
* ARPC1B (130575706): actin-related protein 2/3 complex subunit 1B [K05757]
* ARPC1A (130575707): actin-related protein 2/3 complex subunit 1A [K05757]
* ARPC2 (130572834): actin-related protein 2/3 complex subunit 2 [K05758]
* 130574428: actin-related protein 2/3 complex subunit 2-like [K05758]
* ARPC3 (130580363): actin-related protein 2/3 complex subunit 3 [K05756]
* 130587290: actin-related protein 2/3 complex subunit 3-B-like [K05756]
* ARPC4 (130589146): actin-related protein 2/3 complex subunit 4 [K05755]
* ARPC5 (130581549): actin-related protein 2/3 complex subunit 5 [K05754]
* ARPC5L (130577498): actin-related protein 2/3 complex subunit 5-like protein [K05754]
* 130587707: LOW QUALITY PROTEIN: WASP homolog-associated protein with actin, membranes and microtubules-like [K20479]
* PRKACB (130578641): cAMP-dependent protein kinase catalytic subunit beta isoform X1 [K04345; EC 2.7.11.11]
* 130587155: ras-related protein Rab-13-like [K06109]
* ARHGEF18 (130585530): rho guanine nucleotide exchange factor 18 isoform X1 [K21066]
* ROCK1 (130572902): rho-associated protein kinase 1 [K04514; EC 2.7.11.39]
* ROCK2 (130576097): rho-associated protein kinase 2 isoform X1 [K17388; EC 2.7.11.39]
* MYL2 (130580364): myosin regulatory light chain 2, ventricular/cardiac muscle isoform [K10351]
* EPB41L4B (130581240): band 4.1-like protein 4B isoform X1 [K21111]
* STK11 (130580188): serine/threonine-protein kinase STK11 [K07298; EC 2.7.11.1]
* PRKAA1 (130572789): LOW QUALITY PROTEIN: 5'-AMP-activated protein kinase catalytic subunit alpha-1 [K07198; EC 2.7.11.31]
* PRKAA2 (130585137): 5'-AMP-activated protein kinase catalytic subunit alpha-2 isoform X1 [K07198; EC 2.7.11.31]
* PRKAB2 (130577442): 5'-AMP-activated protein kinase subunit beta-2 isoform X1 [K07199]
* PRKAB1 (130578263): 5'-AMP-activated protein kinase subunit beta-1 [K07199]
* PRKAG2 (130573150): 5'-AMP-activated protein kinase subunit gamma-2 isoform X1 [K07200]
* PRKAG1 (130584149): 5'-AMP-activated protein kinase subunit gamma-1 [K07200]
* PRKAG3 (130574381): LOW QUALITY PROTEIN: 5'-AMP-activated protein kinase subunit gamma-3 [K07200]
* MYH9 (130586572): myosin-9 [K10352]
* MYH10 (130583848): myosin-10 [K10352]
* MYH11 (130574236): myosin-11 isoform X1 [K10352]
* MYL9 (130579696): myosin regulatory light polypeptide 9 [K12755]
* 130572886: myosin regulatory light chain 2, smooth muscle minor isoform-like [K12757]
* 130572888: myosin regulatory light chain 2, smooth muscle minor isoform [K12757]
* IGSF5 (130578115): immunoglobulin superfamily member 5 [K06786]
* 130585867: membrane-associated guanylate kinase, WW and PDZ domain-containing protein 1-like [K05631]
* SYNPO (130579371): synaptopodin [K21112]
* ACTN1 (130574201): alpha-actinin-1 isoform X1 [K05699]
* MICALL2 (130581618): MICAL-like protein 2 [K21068]
* RAB8A (130586222): ras-related protein Rab-8A [K07901]
* RAB8B (130575028): ras-related protein Rab-8B [K07902]
* RAPGEF6 (130585389): rap guanine nucleotide exchange factor 6 [K08020]
* RAP1A (130586108): ras-related protein Rap-1A [K04353]
* ITGB1 (130579596): integrin beta-1 isoform X1 [K05719]
* AFDN (130582488): afadin isoform X1 [K05702]
* TJP2 (130573239): tight junction protein ZO-2 [K06098]
* RAPGEF2 (130579047): rap guanine nucleotide exchange factor 2 isoform X1 [K08018]
* RAP2C (130583572): ras-related protein Rap-2c [K07839]
* MARVELD2 (130577587): MARVEL domain-containing protein 2 [K17291]
* 130587125: tubulin alpha-3 chain [K07374]
* 130588489: tubulin alpha-1B chain-like [K07374]
* TUBA8 (130588975): tubulin alpha-8 chain [K07374]
* 130578335: tubulin alpha-8 chain isoform X1 [K07374]
* 130584130: tubulin alpha-1B chain-like [K07374]
* 130584135: tubulin alpha-1A chain [K07374]
* TUBA4A (130574397): tubulin alpha-4A chain [K07374]
* 130584923: tubulin alpha-3 chain-like [K07374]
